Organism: Rattus rattus
Source: Rat Genome Database Pathway Ontology annotations
Evidence codes: ISO sequence orthology

Genes annotated directly: ISO from SMPDB (4):
Tyms Tymp Slc28a1 Cda

Pathway: capecitabine pharmacokinetics pathway
The pathway of processing - absorption, distribution, metabolism or elimination - of capecitabine. Genetic variations can result in changes in the availability of the drug.
Identifier: PW:0002132
Parent terms: is a capecitabine drug pathway
